Organism: Microbacterium paludicola. Proteins placed by automatic annotation (unreviewed entries).

Sub-pathway: L-serine from 3-phospho-D-glycerate
Step 1 of 3: phosphoglycerate dehydrogenase (EC 1.1.1.95); 2-oxoglutarate reductase (EC 1.1.1.399). Genes: E4U02_12845 (A0A4Y9FTG9)
  (2R)-3-phosphoglycerate + NAD(+) = 3-phosphooxypyruvate + NADH + H(+) [RHEA:12641]
  (R)-2-hydroxyglutarate + NAD(+) = 2-oxoglutarate + NADH + H(+) [RHEA:49612]
Step 2 of 3: phosphoserine transaminase (EC 2.6.1.52). Genes: E4U02_13455 (A0A4Y9FQ31)
  O-phospho-L-serine + 2-oxoglutarate = 3-phosphooxypyruvate + L-glutamate [RHEA:14329]
  4-(phosphooxy)-L-threonine + 2-oxoglutarate = (R)-3-hydroxy-2-oxo-4-phosphooxybutanoate + L-glutamate [RHEA:16573]
Step 3 of 3: phosphoserine phosphatase (EC 3.1.3.3). Genes: serB (E4U02_04250, A0A4Y9FWJ7)
  O-phospho-L-serine + H2O = L-serine + phosphate [RHEA:21208]
  O-phospho-D-serine + H2O = D-serine + phosphate [RHEA:24873]

Pathway: L-serine biosynthesis (amino-acid biosynthesis) in Microbacterium paludicola.
